EMBL GEMs Arthrobacter rhombi B Ar 00 02: genome-scale metabolic model of Arthrobacter rhombi B Ar 00 02
Built automatically with CarveMe from the RefSeq genome (Machado et al. 2018, PMID 30192979).

The model has 1347 reactions, 979 metabolites and 751 genes. Metabolites by compartment: cytosol 724, extracellular space 129, periplasm 126.
The model file names no subsystems; reactions are grouped by the subsystem or pathway that their identifiers have in BiGG, VMH, KEGG or MetaCyc, so a group may be only a fragment of its pathway.

Subsystems (reactions, genes):
- Exchange and demand reactions: 128, 0
- Cell Envelope Biosynthesis: 109, 41
- Transport, Inner Membrane: 101, 55
- Cofactor and Prosthetic Group Biosynthesis: 100, 87
- Nucleotide Salvage Pathway: 78, 47
- Alternate Carbon Metabolism: 77, 71
- Transport: 72, 74
- Membrane Lipid Metabolism: 51, 22
- Glycerophospholipid metabolism: 49, 15
- Transport, Outer Membrane Porin: 37, 2
- Transport, extracellular: 37, 33
- Arginine and proline metabolism: 29, 28
- Inorganic Ion Transport and Metabolism: 27, 13
- Glycolysis / Gluconeogenesis: 21, 28
- Reactions with no subsystem: 21, 13
- Purine and Pyrimidine Biosynthesis: 20, 22
- Tyrosine, Tryptophan, and Phenylalanine Metabolism: 19, 23
- Methionine Metabolism: 17, 14
- Histidine metabolism: 17, 16
- Citric Acid Cycle: 16, 19
- Valine, leucine, and isoleucine metabolism: 15, 10
- Threonine and Lysine Metabolism: 13, 18
- Cysteine Metabolism: 11, 15
- Oxidative Phosphorylation: 11, 23
- Folate Metabolism: 11, 13
- Pyruvate metabolism: 10, 10
- Glycine and Serine Metabolism: 10, 17
- Pentose phosphate pathway: 9, 9
- 4 hydroxyphenylacetate catabolism: 7, 6
- Amino acids and related molecules: 7, 5
- Alanine and Aspartate Metabolism: 7, 10
- Carbohydrates and related molecules: 7, 3
- Nitrogen metabolism: 7, 5
- Transport, Outer Membrane: 7, 1
- Anaplerotic Reactions: 7, 8
- PHAs Metabolism: 6, 1
- Lysine metabolism: 6, 6
- Fatty Acid Metabolism: 6, 5
- Lipids: 5, 3
- Redox Metabolism: 5, 6
- Polyprenyl Metabolism: 5, 2
- Glutamate metabolism: 5, 8
- Murein Biosynthesis: 4, 4
- Murein Recycling: 4, 3
- Amino Acid Metabolism: 4, 7
- Sulfur metabolism: 4, 4
- Methylglyoxal Metabolism: 4, 6
- Glycine, serine and threonine metabolism: 4, 4
- Galactose metabolism: 4, 2
- Glycine, serine, alanine, and threonine metabolism: 4, 3
- Aromatic Acid Breakdown: 3, 2
- Tyrosine metabolism: 3, 2
- Fatty Acid Degradation: 3, 7
- Vitamins and Cofactor Biosynthesis: 3, 3
- Butanoate metabolism: 3, 2
- Nucleotide Metabolism: 3, 3
- TCA cycle: 3, 5
- Glycerolipid metabolism: 3, 6
- Membrane bioenergetics: 3, 1
- Folate biosynthesis: 3, 2
- Fatty acid activation: 3, 6
- Phosphate and sulfur: 3, 1
- Central Metabolism: 3, 5
- Fatty acid synthesis: 3, 2
- Nucleotides: 2, 3
- Alternate Carbon and Nitrogen source, Amines and Polyamines Metabolism: 2, 4
- Aromatic Compounds Degradation, Toluene Pathway: 2, 1
- Secondary transporters: 2, 0
- Riboflavin metabolism: 2, 2
- Fructose and mannose metabolism: 2, 2
- Putative Transporters: 2, 2
- Glyoxylate and dicarboxylate metabolism: 2, 4
- NAD Metabolism: 2, 1
- Biomass and maintenance functions: 2, 3
- Gluconeogenesis: 2, 3
- Respiration: 2, 2
- Cofactor Metabolism: 2, 2
- Aromatic Compound degradation: 2, 1
- Benzoate degradation: 1, 1
- Urea cycle and metabolism of amino groups: 1, 1
- Aminosugars metabolism: 1, 1
- Carbohydrate Metabolism: 1, 0
- Propanoate metabolism: 1, 3
- Thiamine metabolism: 1, 0
- IMP Biosynthesis: 1, 3
- Ubiquinone Biosynthesis: 1, 1
- Starch metabolism: 1, 1
- Coenzymes and prosthetic groups: 1, 1
- Other Amino Acid Metabolism: 1, 1
- Transport, ABC system: 1, 3
- Pyrimidine metabolism: 1, 1
- UTP/CTP de novo Synthesis: 1, 1
- Phenylacetyl-CoA pathway: 1, 3
- Methane metabolism: 1, 2
- One carbon pool by folate: 1, 1
- Glyoxylate Metabolism: 1, 1
- Glycogen Metabolism: 1, 1
- Glutathione metabolism: 1, 2
- Fatty acid elongation: 1, 2
- Channel-type facilitator: 1, 5
- Starch and sucrose metabolism: 1, 1
- Photosynthesis: 1, 1
- Inositol phosphate metabolism: 1, 1
- 1 2 Propanediol Catabolism: 1, 0
- Energy Metabolism: 1, 2
- Nicotinate and nicotinamide metabolism: 1, 1
- Purine metabolism: 1, 1
- Other: 1, 0
- ORN transport: 1, 3
- Photorespiration/Glyoxylate Degredation: 1, 1
- Phenylalanine metabolism: 1, 5
- CoA Biosynthesis: 1, 1
- Vitamin B6 metabolism: 1, 1
- Pyridoxine Metabolism: 1, 1
- Alternate Carbon source: 1, 0
- Oxidoreduction of electron transfer metabolites: 1, 1
- Lipopolysaccharide biosynthesis: 1, 1
- Cofactor and Prosthetic Group Metabolism: 1, 4
- Tryptophan metabolism: 1, 3
- Nucleotides and nucleic acids: 1, 0

Biomass reaction Biomass reaction: 0.000215957 10-Formyltetrahydrofolate + 0.497466 L-Alanine + 0.000215957 S-Adenosyl-L-methionine + 0.286451 L-Arginine + 0.233442 L-Asparagine + 0.233442 L-Aspartate + 52.4155 ATP + 0.00504062 Calcium + 0.00504062 Chloride + 0.000557809 Coenzyme A + 9.68419e-05 Co2+ + 0.129292 CTP + 0.000686609 Cu2+ + 0.0886878 L-Cysteine + 0.0253397 DATP + 0.0261638 DCTP + 0.0261638 DGTP + 0.0253397 DTTP + 0.000215957 Flavin adenine dinucleotide oxidized + 0.00650293 Fe2+ + 0.00756142 Fe3+ + 0.254849 L-Glutamine + 0.254849 L-Glutamate + 0.59329 Glycine + 0.208303 GTP + 47.0666 H2O + 0.0917461 L-Histidine + 0.281354 L-Isoleucine + 0.189029 Potassium + 0.436303 L-Leucine + 0.332324 L-Lysine + 0.148832 L-Methionine + 0.00840103 Magnesium + 0.000215957 5,10-Methylenetetrahydrofolate + 0.000669178 Mn2+ + 9.68419e-05 Menaquinol 8 + 0.00177318 Nicotinamide adenine dinucleotide + 0.000432883 Nicotinamide adenine dinucleotide phosphate + 0.179414 L-Phenylalanine + 0.214074 L-Proline + 0.000215957 Pyridoxal 5'-phosphate + 0.000215957 Riboflavin + 0.208977 L-Serine + 0.004201 Sulfate + 0.000215957 5,6,7,8-Tetrahydrofolate + 0.000215957 Thiamine diphosphate + 0.245675 L-Threonine + 0.0550478 L-Tryptophan + 0.133541 L-Tyrosine + 0.0968419 Undecaprenyl-diphospho-N-acetylmuramoyl-(N-acetylglucosamine)-L-ala-D-glu-meso-2,6-diaminopimeloyl-D-ala-D-ala + 0.139553 UTP + 0.409798 L-Valine + 0.000330231 Zinc => 52.2462 ADP + 52.2462 H+ + 52.242 Phosphate + 0.749462 Diphosphate